Peptide metabolism in Methylobacterium radiotolerans JCM 2831
Subsystem of AGORA2 Methylobacterium radiotolerans JCM 2831, a genome-scale metabolic model of Methylobacterium radiotolerans JCM 2831, version 2.01. It holds 18 reactions and 6 genes.
Reactions are grouped by the subsystem they have in other AGORA2 strains.

1. Hydrolysis of L-alanyl-L-aspartate (ALAASP1c), EC 3.4.11.23
   L-alanyl-L-aspartate + H2O <=> L-alanine + L-aspartate  (cytoplasm)
   Genes: g.1428.peg.5272 or g.1428.peg.2781 or g.1428.peg.5058 or g.1428.peg.1888 or g.1428.peg.2846 or g.1428.peg.2436 or g.1428.peg.2846

2. Hydrolysis of L-alanyl-L-glutamine (ALAGLN1c), EC 3.4.11.23
   L-alanyl-L-glutamine + H2O <=> L-alanine + L-glutamine  (cytoplasm)
   Genes: g.1428.peg.2781 or g.1428.peg.5272 or g.1428.peg.5058 or g.1428.peg.1888 or g.1428.peg.2846 or g.1428.peg.2436 or g.1428.peg.2846

3. Hydrolysis of L-alanyl-L-glutamate (ALAGLU1c), EC 3.4.11.23
   L-alanyl-L-glutamate + H2O <=> L-alanine + L-glutamate  (cytoplasm)
   Genes: g.1428.peg.5272 or g.1428.peg.2781 or g.1428.peg.5058 or g.1428.peg.1888 or g.1428.peg.2846 or g.1428.peg.2436 or g.1428.peg.2846

4. Hydrolysis of L-alanylglycine (ALAGLY1c), EC 3.4.11.23
   L-alanylglycine + H2O <=> L-alanine + Glycine  (cytoplasm)
   Genes: g.1428.peg.2781 or g.1428.peg.5272 or g.1428.peg.5058 or g.1428.peg.1888 or g.1428.peg.2846 or g.1428.peg.2436 or g.1428.peg.2846

5. Hydrolysis of L-alanyl-L-histidine (ALAHIS1c), EC 3.4.11.23
   L-alanyl-L-histidine + H2O <=> L-alanine + L-histidine  (cytoplasm)
   Genes: g.1428.peg.5272 or g.1428.peg.2781 or g.1428.peg.5058 or g.1428.peg.1888 or g.1428.peg.2846 or g.1428.peg.2436 or g.1428.peg.2846

6. Hydrolysis of L-alanyl-L-leucine (ALALEU1c), EC 3.4.11.23
   L-alanyl-L-leucine + H2O <=> L-alanine + L-leucine  (cytoplasm)
   Genes: g.1428.peg.5272 or g.1428.peg.2781 or g.1428.peg.5058 or g.1428.peg.1888 or g.1428.peg.2846 or g.1428.peg.2436 or g.1428.peg.2846

7. Hydrolysis of L-alanyl-L-threonine (ALATHR1c), EC 3.4.11.23
   L-alanyl-L-threonine + H2O <=> L-alanine + L-threonine  (cytoplasm)
   Genes: g.1428.peg.2781 or g.1428.peg.5272 or g.1428.peg.5058 or g.1428.peg.1888 or g.1428.peg.2846 or g.1428.peg.2436 or g.1428.peg.2846

8. Hydrolysis of L-methionyl-L-alanine (METALA1c), EC 3.4.11.23
   H2O + L-methionyl-L-alanine <=> L-alanine + L-methionine  (cytoplasm)
   Genes: g.1428.peg.2781 or g.1428.peg.5272 or g.1428.peg.5058 or g.1428.peg.1888 or g.1428.peg.2846 or g.1428.peg.2436 or g.1428.peg.2846

9. Hydrolysis of Glycyl-L-methionine (GLYMET1c), EC 3.4.11.23
   Glycyl-L-methionine + H2O <=> Glycine + L-methionine  (cytoplasm)
   Genes: g.1428.peg.2781 or g.1428.peg.5272 or g.1428.peg.5058 or g.1428.peg.1888 or g.1428.peg.2846 or g.1428.peg.2436 or g.1428.peg.2846

10. Hydrolysis of Glycyl-L-asparagine (GLYASN1c), EC 3.4.11.23
   Glycyl-L-asparagine + H2O <=> L-asparagine + Glycine  (cytoplasm)
   Genes: g.1428.peg.2781 or g.1428.peg.5272 or g.1428.peg.5058 or g.1428.peg.1888 or g.1428.peg.2846 or g.1428.peg.2436 or g.1428.peg.2846

11. Hydrolysis of Glycyl-L-aspartate (GLYASP1c), EC 3.4.11.23
   Glycyl-L-aspartate + H2O <=> L-aspartate + Glycine  (cytoplasm)
   Genes: g.1428.peg.2781 or g.1428.peg.5272 or g.1428.peg.5058 or g.1428.peg.1888 or g.1428.peg.2846 or g.1428.peg.2436 or g.1428.peg.2846

12. Hydrolysis of Glycyl-L-glutamine (GLYGLN1c), EC 3.4.11.23
   Glycyl-L-glutamine + H2O <=> L-glutamine + Glycine  (cytoplasm)
   Genes: g.1428.peg.2781 or g.1428.peg.5272 or g.1428.peg.5058 or g.1428.peg.1888 or g.1428.peg.2846 or g.1428.peg.2436 or g.1428.peg.2846

13. Hydrolysis of Glycyl-L-glutamate (GLYGLU1c), EC 3.4.11.23
   Glycyl-L-glutamate + H2O <=> L-glutamate + Glycine  (cytoplasm)
   Genes: g.1428.peg.5272 or g.1428.peg.2781 or g.1428.peg.5058 or g.1428.peg.1888 or g.1428.peg.2846 or g.1428.peg.2436 or g.1428.peg.2846

14. Hydrolysis of Glycylleucine (GLYLEUHYDROc), EC 3.4.11.2
   Glycylleucine + H2O <=> Glycine + L-leucine  (cytoplasm)
   Genes: g.1428.peg.2781 or g.1428.peg.5272 or g.1428.peg.5058 or g.1428.peg.1888 or g.1428.peg.2846 or g.1428.peg.2436 or g.1428.peg.2846

15. Hydrolysis of Glycylphenylalanine (GLYPHEHYc), EC 3.4.11.2
   Glycylphenylalanine + H2O <=> Glycine + L-phenylalanine  (cytoplasm)
   Genes: g.1428.peg.2781 or g.1428.peg.5272 or g.1428.peg.5058 or g.1428.peg.1888 or g.1428.peg.2846 or g.1428.peg.2436 or g.1428.peg.2846

16. Hydrolysis of Prolylglycine (GLYPROPRO1c), EC 3.4.13.18
   Glycylproline + H2O <=> Glycine + L-proline  (cytoplasm)
   Genes: g.1428.peg.2781 or g.1428.peg.5272 or g.1428.peg.5058 or g.1428.peg.1888 or g.1428.peg.2846 or g.1428.peg.2436 or g.1428.peg.2846

17. Hydrolysis of Glycyl-L-tyrosine (GLYTYR1c), EC 3.4.11.23
   Glycyl-L-tyrosine + H2O <=> Glycine + L-tyrosine  (cytoplasm)
   Genes: g.1428.peg.5272 or g.1428.peg.2781 or g.1428.peg.5058 or g.1428.peg.1888 or g.1428.peg.2846 or g.1428.peg.2436 or g.1428.peg.2846

18. Gly-Cys aminopeptidase (AMPTASEGC)
   Gly-Cys + H2O => L-cysteine + Glycine  (cytoplasm)
   Genes: g.1428.peg.2781 or g.1428.peg.5272 or g.1428.peg.5058 or g.1428.peg.1888 or g.1428.peg.2846 or g.1428.peg.2436 or g.1428.peg.2846

Genes: g.1428.peg.5272, g.1428.peg.2781, g.1428.peg.5058, g.1428.peg.1888, g.1428.peg.2846, g.1428.peg.2436